MapMan bin: DNA damage response > homologous recombination repair (HR) > single-strand annealing (SSA) pathway > protein factor (RAD51B)
Species: Tripterygium wilfordii
Database: MapMan bin assignment (PLAZA 5.0)
Identifier: 14.3.8.1
Parent bin: DNA damage response > homologous recombination repair (HR) > single-strand annealing (SSA) pathway

Genes assigned to this bin (2):
- TWI75G0177
- TWI14G0061
